Protein modification > phosphorylation > bifunctional protein kinase and mRNA endoribonuclease (IRE)
Phyllostachys edulis, MapMan bin assignment (PLAZA 5.0)

Identifier: 18.4.12
Parent bin: Protein modification > phosphorylation

Genes assigned to this bin (4):
- PH02Gene39047
- PH02Gene39048
- PH02Gene45139
- PH02Gene48485
